9544 (GEMsforTrophicLevels): Phenylalanine metabolism
Organism: Macaca mulatta
6 reactions and 3 genes.

1. Phenylalanine Transaminase, Mitochondrial, EC 2.6.1.58
   AKG + phenylalanine ⇌ glutamate + phenylpyruvate  (mitochondria)
   Genes: TAT or GOT2

2. Formation of Phenyl-Lactate, EC 1.1.1.28
   NAD+ + Phenyllactate ⇌ H+ + NADH + phenylpyruvate  (cytosol)

3. Hydroxylation of 3- (3-Hydroxyphenyl)Propionate, EC 3.1.1.4
   H+ + NADPH + O2 + 3-(3-Hydroxy-Phenyl)Propionate → H2O + NADP+ + 3-(3-Hydroxy-Phenyl)Propionate Hydroxy Derivative  (cytosol)
   Evidence: PMID 11375750

4. Glucuronidation of 3- (3-Hydroxyphenyl)Propionate Hydroxy Derivative
   UDP-glucuronate + 3-(3-Hydroxy-Phenyl)Propionate Hydroxy Derivative → H+ + UDP + 3-(3-Hydroxy-Phenyl)Propionate Hydroxy Derivative Glucuronide  (cytosol)
   Evidence: PMID 11375750

5. Phenylacetate Coenzyme A Ligase, Mitochondrial
   ATP + CoA + phenylacetate → AMP + PPi + phenylacetyl-CoA  (mitochondria)

6. Glycine-N-Acetyltransferase
   glycine + phenylacetyl-CoA ⇌ CoA + H+ + phenylacetylglycine  (mitochondria)
   Genes: GLYAT
   Evidence: PMID 18854818, 21591676